Chorismate biosynthesis in Shigella sonnei Ss046

Class: Metabolic intermediate biosynthesis. Proteins placed by automatic annotation (unreviewed entries).

Sub-pathway: chorismate from D-erythrose 4-phosphate and phosphoenolpyruvate
Step 1 of 7: 3-deoxy-7-phosphoheptulonate synthase (EC 2.5.1.54). Genes: aroF (SSON_2752, Q3YYP3), aroH (SSON_1455, Q3Z251), aroG (SSON_0706, Q3Z456)
  D-erythrose 4-phosphate + phosphoenolpyruvate + H2O = 7-phospho-2-dehydro-3-deoxy-D-arabino-heptonate + phosphate [RHEA:14717]
